NAD biosynthesis in Otariodibacter oris Baika1

Genome GCF_009684715.1 (Gammaproteobacteria); 3 of 9 orthologous groups present.

- PncB, Nicotinate phosphoribosyltransferase (COG1488; EC 6.3.4.21): A6A10_RS03635 (WP_121121890.1, 461 aa)
  5-phospho-alpha-D-ribose 1-diphosphate + nicotinate + ATP + H2O = nicotinate beta-D-ribonucleotide + ADP + phosphate + diphosphate
- NadR, Nicotinamide mononucleotide adenylyltransferase (COG1056; EC 2.7.7.1): A6A10_RS07930 (WP_121122804.1, 422 aa)
  beta-nicotinamide D-ribonucleotide + ATP + H(+) = diphosphate + NAD(+)
- NadR3, Ribosylnicotinamide kinase (COG3172; EC 2.7.1.22): A6A10_RS07930 (WP_121122804.1, 422 aa)
  beta-nicotinamide D-riboside + ATP = beta-nicotinamide D-ribonucleotide + ADP + H(+)
Not found in this genome: NadB (COG0029), NadA (COG0379), NadC (COG0157), NadD (COG1057), NadE (COG0171), PncC (COG1546)
